L-ascorbate biosynthesis in Rhamnella rubrinervis

Class: Cofactor biosynthesis. Proteins placed by automatic annotation (unreviewed entries).

Member: L-gulonolactone oxidase (EC 1.1.3.8). Genes: FNV43_RR18076 (A0A8K0GW67), FNV43_RR11609 (A0A8K0H6M2)
  L-gulono-1,4-lactone + O2 = L-ascorbate + H2O2 + H(+) [RHEA:32363]
Other members. Genes: FNV43_RR16406 (A0A8K0MCV4)
